Organism: Aegilops tauschii
Source: MapMan bin assignment (PLAZA 5.0)

FtsZ prokaryotic-tubulin filaments (3):
AET1Gv20664400, AET2Gv20667600, AET2Gv21076600

FtsZ ring placement (6):
AET5Gv20277000, AET5Gv20828500, AET7Gv20031200, AET2Gv21222300, AET6Gv20166100, AET2Gv21005700

Dynamin-like protein (1):
AET5Gv20318400

ARC5-recruitment factor (3):
AET2Gv20581400, AET3Gv20336500, AET7Gv20837900

Regulatory protein (1):
AET7Gv21213400

Partitioning factor (1):
AET2Gv20437500

Thylakoid integrity regulatory factor (1):
AET1Gv20594500

Peptidoglycan system (4):
AET3Gv20318800, AET3Gv20466500, AET1Gv20529100, AET2Gv20178300

MapMan bin: Cell cycle organisation > organelle division > plastid division
Identifier: 13.6.1
Parent bin: Cell cycle organisation > organelle division
Child terms with annotated genes: Cell cycle organisation > organelle division > plastid division > FtsZ prokaryotic-tubulin filaments (3); Cell cycle organisation > organelle division > plastid division > FtsZ ring placement (6); Cell cycle organisation > organelle division > plastid division > dynamin-like protein (ARC5) (1); Cell cycle organisation > organelle division > plastid division > ARC5-recruitment factor (PDV) (3); Cell cycle organisation > organelle division > plastid division > regulatory protein (GC1/SulA) (1); Cell cycle organisation > organelle division > plastid division > plastid-nucleoid partitioning factor (YLMG1) (1); Cell cycle organisation > organelle division > plastid division > thylakoid integrity regulatory factor (FZL) (1); Cell cycle organisation > organelle division > plastid division > peptidoglycan system (4)
